Organism: Oceanisphaera psychrotolerans. Proteins placed by automatic annotation (unreviewed entries).

Sub-pathway: L-seryl-tRNA(Sec) from L-serine and tRNA(Sec)
Step 1 of 1: serine--tRNA ligase (EC 6.1.1.11). Genes: serS (BFR47_03110, A0A1J4QDR2)
  tRNA(Ser) + L-serine + ATP = L-seryl-tRNA(Ser) + AMP + diphosphate + H(+) [RHEA:12292]
  tRNA(Sec) + L-serine + ATP = L-seryl-tRNA(Sec) + AMP + diphosphate + H(+) [RHEA:42580]

Pathway: selenocysteinyl-tRNA(Sec) biosynthesis (aminoacyl-trna biosynthesis) in Oceanisphaera psychrotolerans.
